Organism: Glycine max
Source: MapMan bin assignment (PLAZA 5.0)

Genes assigned to this bin (4):
LOC100776866, LOC100793673, LOC100815564, LOC100817736

MapMan bin: Multi-process regulation > phosphatidylinositol and inositol phosphate system > biosynthesis > inositol phosphate kinase activities > bifunctional inositol pyrophosphate kinase and phosphatase (VIP)
Identifier: 27.5.1.5.5
Parent bin: Multi-process regulation > phosphatidylinositol and inositol phosphate system > biosynthesis > inositol phosphate kinase activities
